Glutathione metabolism in Pedobacter duraquae

Class: Sulfur metabolism. Proteins placed by automatic annotation (unreviewed entries).

Member: gamma-glutamyltransferase (EC 2.3.2.2); glutathione gamma-glutamate hydrolase (EC 3.4.19.13). Genes: CLV32_4254 (A0A4R6IDC7)
  an N-terminal (5-L-glutamyl)-[peptide] + an alpha-amino acid = 5-L-glutamyl amino acid + an N-terminal L-alpha-aminoacyl-[peptide] [RHEA:23904]
  glutathione + H2O = L-cysteinylglycine + L-glutamate [RHEA:28807]
  an S-substituted glutathione + H2O = an S-substituted L-cysteinylglycine + L-glutamate [RHEA:59468]
